One subsystem of AGORA2 Neisseria cinerea ATCC 14685, a genome-scale metabolic model of Neisseria cinerea ATCC 14685, version 2.01: 12 reactions and 10 genes.
Reactions are grouped by the subsystem they have in other AGORA2 strains.

1. acyl-carrier protein synthase, EC 2.7.8.7
   apoprotein + CoA → acyl carrier protein + H+ + adenosine 3,5-bismonophosphate(4-)  (cytoplasm)
   Genes: g.2181.peg.665

2. ATP:Pantothenate 4-Phosphotransferase, EC 2.7.1.33
   ATP + pantetheine ⇌ ADP + H+ + Pantetheine 4-phosphate  (cytoplasm)
   Genes: 546262.4.1329_9.peg

3. Phosphopantetheine Adenylyltransferase (Ec 2.7.7.3)
   ATP + H+ + Pantetheine 4-phosphate → Dephospho-CoA + Diphosphate  (cytoplasm)
   Genes: 546262.4.1383_15.peg

4. Dephospho Coenzyme A Kinase, EC 2.7.1.24
   ATP + Dephospho-CoA → ADP + CoA + H+  (cytoplasm)
   Genes: 546262.4.1018_12.peg

5. 2 dehydropantoate formaldehyde lyase 3 methyl 2 oxobutanoate forming
   2-Dehydropantoate ⇌ 3-methyl-2-oxobutanoate + formaldehyde  (cytoplasm)
   Genes: g.2181.peg.550

6. 3-methyl-2-oxobutanoate hydroxymethyltransferase, EC 2.1.2.11
   3-methyl-2-oxobutanoate + H2O + 5,10-Methylenetetrahydrofolate → 2-Dehydropantoate + 5,6,7,8-Tetrahydrofolate  (cytoplasm)
   Genes: 546262.4.1775.peg

7. 2 dehydropantoate 2 reductase, EC 1.1.1.169
   2-Dehydropantoate + H+ + NADPH ⇌ NADP+ + (R)-Pantoate  (cytoplasm)
   Genes: g.2181.peg.1744

8. pantothenate synthase, EC 6.3.2.1
   beta-alanine + ATP + (R)-Pantoate → AMP + H+ + (R)-Pantothenate + Diphosphate  (cytoplasm)
   Genes: 546262.4.1773.peg

9. Pantothenate Kinase, EC 2.7.1.33
   ATP + (R)-Pantothenate → D-4-Phosphopantothenate + ADP + H+  (cytoplasm)
   Genes: 546262.4.1329_9.peg

10. Phosphopantothenate-Cysteine Ligase, EC 6.3.2.-, 6.3.2.5
   D-4-Phosphopantothenate + ATP + L-cysteine → N-((R)-4-Phosphopantothenoyl)-L-cysteine + AMP + H+ + Diphosphate  (cytoplasm)
   Genes: 546262.4.peg.1562

11. Phosphopantothenoylcysteine Decarboxylase, EC 4.1.1.36
   N-((R)-4-Phosphopantothenoyl)-L-cysteine + H+ → CO2 + Pantetheine 4-phosphate  (cytoplasm)
   Genes: 546262.4.1562.peg

12. (R)-4-Phosphopantothenate:L-Cysteine Ligase Ec:6.3.2.5
   D-4-Phosphopantothenate + CTP + L-cysteine → N-((R)-4-Phosphopantothenoyl)-L-cysteine + CMP + H+ + Diphosphate  (cytoplasm)
   Genes: 546262.4.1562.peg

Genes: g.2181.peg.550, g.2181.peg.665, 546262.4.1018_12.peg, g.2181.peg.1744, 546262.4.1775.peg, 546262.4.1773.peg, 546262.4.1329_9.peg, 546262.4.1562.peg, 546262.4.peg.1562, 546262.4.1383_15.peg

Subsystem: CoA synthesis